Pathway: Valine, leucine and isoleucine biosynthesis - Clavibacter phaseoli
KEGG pathway cpha00290
Organism: Clavibacter phaseoli (Prokaryotes > Bacteria > Actinomycetota > Clavibacter)
Genes are placed on KEGG's reference pathway by orthology. The organism may not use every step.
Class: Metabolism > Amino acid metabolism

[Valine/isoleucine biosynthesis, pyruvate => valine / 2-oxobutanoate => isoleucine (module M00019, complete in this genome)]
1) Pyruvate => (S)-2-Acetolactate. (S)-2-Acetolactate + CO2 <=> 2 Pyruvate (R00226, EC 2.2.1.6). Catalysed by acetolactate synthase I/II/III large subunit: FGI33_07815; acetolactate synthase I/III small subunit: ilvN (FGI33_07810).
2) (S)-2-Acetolactate <=> 3-Hydroxy-3-methyl-2-oxobutanoic acid (R05071, EC 1.1.1.86). Catalysed by ketol-acid reductoisomerase: ilvC (FGI33_07805).
3) 3-Hydroxy-3-methyl-2-oxobutanoic acid <=> (R)-2,3-Dihydroxy-3-methylbutanoate. (R)-2,3-Dihydroxy-3-methylbutanoate + NADP+ <=> 3-Hydroxy-3-methyl-2-oxobutanoic acid + NADPH + H+ (R04440, EC 1.1.1.86). Catalysed by ketol-acid reductoisomerase: ilvC.
- Alternative to steps 2-3: (S)-2-Acetolactate => (R)-2,3-Dihydroxy-3-methylbutanoate. (R)-2,3-Dihydroxy-3-methylbutanoate + NADP+ <=> (S)-2-Acetolactate + NADPH + H+ (R04439, EC 1.1.1.86). Catalysed by ketol-acid reductoisomerase: ilvC.
4) (R)-2,3-Dihydroxy-3-methylbutanoate => 3-Methyl-2-oxobutanoic acid. (R)-2,3-Dihydroxy-3-methylbutanoate <=> 3-Methyl-2-oxobutanoic acid + H2O (R04441, EC 4.2.1.9). Catalysed by dihydroxy-acid dehydratase: ilvD (FGI33_07820).
5) 3-Methyl-2-oxobutanoic acid => L-Valine. L-Valine + 2-Oxoglutarate <=> 3-Methyl-2-oxobutanoic acid + L-Glutamate (R01214, EC 2.6.1.42). Catalysed by branched-chain amino acid aminotransferase: FGI33_07760.
6) New starting compound: 2-Oxobutanoate => (S)-2-Aceto-2-hydroxybutanoate. Pyruvate + 2-Oxobutanoate <=> (S)-2-Aceto-2-hydroxybutanoate + CO2 (R08648, EC 2.2.1.6). Catalysed by acetolactate synthase I/II/III large subunit: FGI33_07815; acetolactate synthase I/III small subunit: ilvN.
7) (S)-2-Aceto-2-hydroxybutanoate <=> (R)-3-Hydroxy-3-methyl-2-oxopentanoate (R05069, EC 1.1.1.86). Catalysed by ketol-acid reductoisomerase: ilvC.
8) (R)-3-Hydroxy-3-methyl-2-oxopentanoate <=> (R)-2,3-Dihydroxy-3-methylpentanoate. (R)-2,3-Dihydroxy-3-methylpentanoate + NADP+ <=> (R)-3-Hydroxy-3-methyl-2-oxopentanoate + NADPH + H+ (R05068, EC 1.1.1.86). Catalysed by ketol-acid reductoisomerase: ilvC.
9) (R)-2,3-Dihydroxy-3-methylpentanoate => (S)-3-Methyl-2-oxopentanoic acid. (R)-2,3-Dihydroxy-3-methylpentanoate <=> (S)-3-Methyl-2-oxopentanoic acid + H2O (R05070, EC 4.2.1.9). Catalysed by dihydroxy-acid dehydratase: ilvD.
10) (S)-3-Methyl-2-oxopentanoic acid => L-Isoleucine. L-Isoleucine + 2-Oxoglutarate <=> (S)-3-Methyl-2-oxopentanoic acid + L-Glutamate (R02199, EC 2.6.1.42). Catalysed by branched-chain amino acid aminotransferase: FGI33_07760.

[Leucine biosynthesis, 2-oxoisovalerate => 2-oxoisocaproate (module M00432, complete in this genome)]
1) 3-Methyl-2-oxobutanoic acid + Acetyl-CoA => alpha-Isopropylmalate. alpha-Isopropylmalate + CoA <=> Acetyl-CoA + 3-Methyl-2-oxobutanoic acid + H2O (R01213, EC 2.3.3.13). Catalysed by 2-isopropylmalate synthase: leuA (FGI33_05355).
2) alpha-Isopropylmalate <=> (2R,3S)-3-Isopropylmalate. alpha-Isopropylmalate <=> 2-Isopropylmaleate + H2O (R03968, EC 4.2.1.33). Catalysed by 3-isopropylmalate/(R)-2-methylmalate dehydratase large subunit: leuC (FGI33_06545); 3-isopropylmalate/(R)-2-methylmalate dehydratase small subunit: leuD (FGI33_06540). Then: (2R,3S)-3-Isopropylmalate <=> 2-Isopropylmaleate + H2O (R04001, EC 4.2.1.33). Catalysed by 3-isopropylmalate/(R)-2-methylmalate dehydratase large subunit: leuC; 3-isopropylmalate/(R)-2-methylmalate dehydratase small subunit: leuD.
3) (2R,3S)-3-Isopropylmalate => 4-Methyl-2-oxopentanoate. (2R,3S)-3-Isopropylmalate + NAD+ <=> (2S)-2-Isopropyl-3-oxosuccinate + NADH + H+ (R04426, EC 1.1.1.85). Catalysed by 3-isopropylmalate dehydrogenase: FGI33_07765. Then: 4-Methyl-2-oxopentanoate + CO2 <=> (2S)-2-Isopropyl-3-oxosuccinate (R01652). Non-enzymatic.

[Isoleucine biosynthesis, pyruvate => 2-oxobutanoate (module M00535, partly present)]
1) Pyruvate => (R)-2-Methylmalate. Reaction R07399. No gene is listed for this step.
2) (R)-2-Methylmalate => 2-Methylmaleate. (R)-2-Methylmalate <=> 2-Methylmaleate + H2O (R03896, EC 4.2.1.35). Catalysed by 3-isopropylmalate/(R)-2-methylmalate dehydratase large subunit: leuC; 3-isopropylmalate/(R)-2-methylmalate dehydratase small subunit: leuD.
3) 2-Methylmaleate => D-erythro-3-Methylmalate. 2-Methylmaleate + H2O <=> D-erythro-3-Methylmalate (R03898, EC 4.2.1.35). Catalysed by 3-isopropylmalate/(R)-2-methylmalate dehydratase large subunit: leuC; 3-isopropylmalate/(R)-2-methylmalate dehydratase small subunit: leuD.
4) D-erythro-3-Methylmalate => 2-Oxobutanoate. 2-Oxobutanoate + CO2 + NADH + H+ <=> D-erythro-3-Methylmalate + NAD+ (R00994, EC 1.1.1.85). Catalysed by 3-isopropylmalate dehydrogenase: FGI33_07765.

[Further reactions]
- L-Threonine => 2-Oxobutanoate. L-Threonine <=> 2-Oxobutanoate + Ammonia (R00996, EC 4.3.1.19). Catalysed by threonine dehydratase: FGI33_01925.
- L-Leucine <=> 4-Methyl-2-oxopentanoate. L-Leucine + 2-Oxoglutarate <=> 4-Methyl-2-oxopentanoate + L-Glutamate (R01090, EC 2.6.1.42). Catalysed by branched-chain amino acid aminotransferase: FGI33_07760.

[Modules complete in this genome]
- Valine/isoleucine biosynthesis, pyruvate => valine / 2-oxobutanoate => isoleucine (M00019)
- Isoleucine biosynthesis, threonine => 2-oxobutanoate => isoleucine (M00570)
- Leucine biosynthesis, 2-oxoisovalerate => 2-oxoisocaproate (M00432)
